Carbohydrate-active enzymes of one genome, by CAZy family (JGI protein ids).
Glycoside Hydrolases (GH) in 56 proteins; GlycosylTransferases (GT) in 60 proteins; Carbohydrate Esterases (CE) in 2 proteins; Auxiliary Activitys (AA) in 13 proteins; Carbohydrate-Binding Modules (CBM) in 8 proteins

GH3 (6): 132938; 139659; 108133; 138037; 115589; 77800
GH5 (4): 133441; 139147; 139488; 143295
GH13 (1): 140946
GH13+GH133 (1): 108464
GH15 (1): 138921
GH16 (4): 141874; 141988; 138448; 139804
GH17 (6): 170145; 164562; 133113; 84810; 22256; 84319
GH18 (2): 133513; 158718
GH18+CBM19 (1): 174158
GH31 (1): 142894
GH32 (1): 35795
GH37 (1): 32554
GH38 (1): 137381
GH47 (3): 139387; 143199; 138314
GH63 (1): 138241
GH65 (1): 141359
GH72 (3): 136278; 102190; 140764
GH72+CBM43 (1): 136912
GH76 (6): 140464; 79613; 140600; 134489; 42035; 132984
GH78 (1): 84327
GH81 (3): 141558; 158565; 138535
GH125 (1): 25319
GH132 (2): 97466; 139535
GHnc (2): 137048; 133032
GT1 (3): 140334; 105118; 132746
GT2 (9): 101592; 136930; 132805; 162562; 142798; 136911; 8825; 5520; 97120
GT3 (1): 134335
GT4 (4): 159116; 171830; 140630; 104159
GT8 (3): 135325; 136397; 132762
GT15 (5): 137906; 136560; 143326; 133698; 133971
GT20 (3): 159757; 139603; 139026
GT21 (1): 142685
GT22 (4): 139797; 137964; 139318; 132418
GT24 (1): 162970
GT32 (1): 135432
GT33 (1): 139489
GT34 (4): 143241; 134235; 133642; 111247
GT35 (1): 93046
GT39 (4): 139576; 141198; 139165; 143339
GT41 (1): 139859
GT48 (2): 169642; 99288
GT50 (1): 134553
GT57 (2): 140437; 142244
GT58 (1): 133775
GT59 (1): 13468
GT62 (3): 134792; 141943; 133719
GT66 (1): 159896
GT71 (1): 166957
GT76 (1): 15276
GTnc (1): 46995
CE4 (1): 137576
CE9 (1): 139660
AA1 (3): 134507; 82732; 137025
AA2 (3): 139315; 86482; 135522
AA3 (1): 132955
AA6 (6): 139620; 157799; 138859; 135090; 143501; 177129
CBM18+GH16 (1): 132852
CBM21 (1): 143122
CBM48 (4): 133397; 133529; 139650; 130772

The entry described above is Yarrowia lipolytica PO1f v1.0 (YarliW29).